# RNA processing > organelle machinery > post-transcriptional gene expression regulation > plastidial rRNA processing factor (SOT1)

Organism: Oryza sativa ssp. japonica
Source: MapMan bin assignment (PLAZA 5.0)

Genes assigned to this bin (1):
- Os03g0856100

Identifier: 16.11.5.8
Parent bin: RNA processing > organelle machinery > post-transcriptional gene expression regulation
